Protein homeostasis > protein quality control > smallHsp holdase chaperone activities > class-P protein
Oryza sativa Kitaake, MapMan bin assignment (PLAZA 5.0)

Identifier: 19.1.8.11
Parent bin: Protein homeostasis > protein quality control > smallHsp holdase chaperone activities

Genes assigned to this bin (1):
- OsKitaake03g109200
